A KEGG organism pathway
Organism: Streptomyces durmitorensis (Prokaryotes > Bacteria > Actinomycetota > Streptomyces)
Projected from a reference pathway through KEGG orthologs, so not all of it need apply to this organism.

Reactions
* 1,3,4,6-Tetrachloro-1,4-cyclohexadiene => 2,4,5-Trichloro-2,5-cyclohexadiene-1-ol. 1,3,4,6-Tetrachloro-1,4-cyclohexadiene + H2O <=> 2,4,5-Trichloro-2,5-cyclohexadiene-1-ol + Hydrochloric acid (R05369, EC 3.8.1.5). Catalysed by haloalkane dehalogenase: M4V62_41630.
* 2,4,5-Trichloro-2,5-cyclohexadiene-1-ol => 2,5-Dichloro-2,5-cyclohexadiene-1,4-diol. 2,4,5-Trichloro-2,5-cyclohexadiene-1-ol + H2O <=> 2,5-Dichloro-2,5-cyclohexadiene-1,4-diol + Hydrochloric acid (R05370, EC 3.8.1.5). Catalysed by haloalkane dehalogenase: M4V62_41630.
* 2,5-Dichloro-carboxymethylenebut-2-en-4-olide => 2,5-Dichloro-4-oxohex-2-enedioate. 2,5-Dichloro-carboxymethylenebut-2-en-4-olide + H2O <=> 2,5-Dichloro-4-oxohex-2-enedioate (R06835, EC 3.1.1.45). Catalysed by carboxymethylenebutenolidase: M4V62_01760.
* Chloroacetic acid => Glycolate. Chloroacetic acid + H2O <=> Glycolate + Hydrochloric acid (R05287, EC 3.8.1.2). Catalysed by 2-haloacid dehalogenase: M4V62_41535.
* cis-2-Chloro-4-carboxymethylenebut-2-en-1,4-olide => 2-Chloromaleylacetate. cis-2-Chloro-4-carboxymethylenebut-2-en-1,4-olide + H2O <=> 2-Chloromaleylacetate (R05511, EC 3.1.1.45). Catalysed by carboxymethylenebutenolidase: M4V62_01760.
* trans-4-Carboxymethylenebut-2-en-4-olide => 2-Maleylacetate. trans-4-Carboxymethylenebut-2-en-4-olide + H2O <=> 2-Maleylacetate (R06838, EC 3.1.1.45). Catalysed by carboxymethylenebutenolidase: M4V62_01760.
* cis-4-Carboxymethylenebut-2-en-4-olide => 2-Maleylacetate. cis-4-Carboxymethylenebut-2-en-4-olide + H2O <=> 2-Maleylacetate (R03893, EC 3.1.1.45). Catalysed by carboxymethylenebutenolidase: M4V62_01760.
* Protoanemonin => cis-Acetylacrylate. Protoanemonin + H2O <=> cis-Acetylacrylate (R05510, EC 3.1.1.45). Catalysed by carboxymethylenebutenolidase: M4V62_01760.
* beta-1,2,3,4,5,6-Hexachlorocyclohexane => beta-2,3,4,5,6-Pentachlorocyclohexanol. beta-1,2,3,4,5,6-Hexachlorocyclohexane + H2O <=> beta-2,3,4,5,6-Pentachlorocyclohexanol + Hydrochloric acid (R07669, EC 3.8.1.5). Catalysed by haloalkane dehalogenase: M4V62_41630.
* beta-2,3,4,5,6-Pentachlorocyclohexanol => beta-2,3,5,6-Tetrachloro-1,4-cyclohexanediol. beta-2,3,4,5,6-Pentachlorocyclohexanol + H2O <=> beta-2,3,5,6-Tetrachloro-1,4-cyclohexanediol + Hydrochloric acid (R07670, EC 3.8.1.5). Catalysed by haloalkane dehalogenase: M4V62_41630.
* 2,3,5-Trichlorodienelactone => 2,3,5-Trichloromaleylacetate. 2,3,5-Trichlorodienelactone + H2O <=> 2,3,5-Trichloromaleylacetate (R09136, EC 3.1.1.45). Catalysed by carboxymethylenebutenolidase: M4V62_01760.

Compounds on the reference map, across all species
CO2; Succinate; Catechol; Phenol; Glycolate; Hydroquinone; 2-Hydroxymuconate semialdehyde; Benzene; 4-Chlorophenol; 2-Maleylacetate; 4-Chlorocatechol; Pentachlorophenol; 2,4-Dichlorophenol; Benzene-1,2,4-triol; 3,5-Dichlorocatechol; Tetrachlorohydroquinone; 2-Chloro-cis,cis-muconate; 3-Chloro-cis,cis-muconate; 2,4-Dichlorophenoxyacetate; 2,4-Dichloro-cis,cis-muconate; cis-1,2-Dihydrobenzene-1,2-diol; cis-4-Carboxymethylenebut-2-en-4-olide; 2-Chloro-2,5-dihydro-5-oxofuran-2-acetate; cis-2-Chloro-4-carboxymethylenebut-2-en-1,4-olide; trans-2-Chloro-4-carboxymethylenebut-2-en-1,4-olide; 3-Chlorocatechol; 6-Chlorobenzene-1,2,4-triol; 2-Chloromaleylacetate; 1,2,4-Trichlorobenzene; gamma-Pentachlorocyclohexene; 1,3,4,6-Tetrachloro-1,4-cyclohexadiene; 2,4,5-Trichloro-2,5-cyclohexadiene-1-ol; 2,5-Dichloro-2,5-cyclohexadiene-1,4-diol; 2,5-Dichlorohydroquinone; Chlorohydroquinone; 2,5-Dichlorophenol; cis,cis-4-Hydroxymuconic semialdehyde; Chloroacetic acid; beta-1,2,3,4,5,6-Hexachlorocyclohexane; delta-3,4,5,6-Tetrachlorocyclohexene; Chlorobenzene; Lindane; 4-Chlorophenoxyacetate; 5-Chloro-2-hydroxymuconic semialdehyde; Protoanemonin; cis-Acetylacrylate; 1,4-Dichlorobenzene; 3,6-Dichloro-cis-1,2-dihydroxycyclohexa-3,5-diene; 3,6-Dichlorocatechol; 2,5-Dichloro-cis,cis-muconate; 2,6-Dichlorophenol; 2,6-Dichlorohydroquinone; 2,4,6-Trichlorophenol; 2,3,6-Trichlorohydroquinone; 2,4,5-Trichlorophenoxyacetic acid; 2,4,5-Trichlorophenol; 5-Chloro-1,2,4-trihydroxybenzene; 2-Hydroxy-1,4-benzoquinone; 5,6-Dichloro-1,3-cyclohexadiene; 3,4,6-Trichlorocatechol; 3,4,6-Trichloro-cis-1,2-dihydroxycyclohexa-3,5-diene; 2,3,5-Trichloro-cis,cis-muconate; 2,5-Dichloro-carboxymethylenebut-2-en-4-olide; 2,5-Dichloro-4-oxohex-2-enedioate; 2-Chloro-3-oxoadipate; 3-Chloro-cis-1,2-dihydroxycyclohexa-3,5-diene; trans-4-Carboxymethylenebut-2-en-4-olide; 2,4-Dichloroaniline; 4-Chloroaniline; beta-2,3,4,5,6-Pentachlorocyclohexanol; beta-2,3,5,6-Tetrachloro-1,4-cyclohexanediol; 3-Chloro-2-hydroxymuconic semialdehyde; 1,2,3,4-Tetrachlorobenzene; cis-Chlorobenzene dihydrodiol; Tetrachlorocatechol; Tetrachloro-cis,cis-muconate; 2,3,5-Trichlorodienelactone; 2,3,5-Trichloromaleylacetate; 2,4-Dichloro-3-oxoadipate; Chloranil; 2,6-Dichloro-p-benzoquinone; 2,5-Dichloro-p-benzoquinone; 5-Chloro-2-hydroxy-p-benzoquinone

Name of this pathway: Chlorocyclohexane and chlorobenzene degradation - Streptomyces durmitorensis
KEGG pathway sdur00361
Class: Metabolism > Xenobiotics biodegradation and metabolism

Related pathways
* Citrate cycle (TCA cycle); Benzoate degradation; Glyoxylate and dicarboxylate metabolism
